Butanoate metabolism - Fermentimonas caenicola
KEGG pathway pbt00650
Organism: Fermentimonas caenicola (Prokaryotes > Bacteria > Bacteroidota > Fermentimonas)
Derived from the reference map by orthology, which does not show that the pathway is active here.
Only part of this genome's gene assignments is listed here.
Class: Metabolism > Carbohydrate metabolism

[Reactions]
- Succinate <=> Fumarate. Quinone + Succinate <=> Hydroquinone + Fumarate (R02164, EC 1.3.5.1). Catalysed by succinate dehydrogenase flavoprotein subunit: sdhA (ING2E5B_0057); succinate dehydrogenase iron-sulfur subunit: frdB (ING2E5B_0056); succinate dehydrogenase cytochrome b subunit: sdhC (ING2E5B_0058).
- Pyruvate => Acetyl-CoA. Acetyl-CoA + Formate <=> CoA + Pyruvate (R00212, EC 2.3.1.54). Catalysed by formate C-acetyltransferase: pflB (ING2E5B_0477).
- Pyruvate => (S)-2-Acetolactate. (S)-2-Acetolactate + CO2 <=> 2 Pyruvate (R00226, EC 2.2.1.6). Catalysed by acetolactate synthase I/II/III large subunit: ilvB (ING2E5B_0729).
- Pyruvate => Acetyl-CoA. 2 Reduced ferredoxin + Acetyl-CoA + CO2 + 2 H+ <=> 2 Oxidized ferredoxin + Pyruvate + CoA (R01196, EC 1.2.7.1, 1.2.7.11). Catalysed by 2-oxoglutarate/2-oxoacid ferredoxin oxidoreductase subunit alpha: vorB (ING2E5B_0401), korA (ING2E5B_1556); pyruvate-ferredoxin/flavodoxin oxidoreductase: nifJ (ING2E5B_0258).
- Butanoyl-CoA <=> Butanoylphosphate. Butanoyl-CoA + Orthophosphate <=> CoA + Butanoylphosphate (R01174, EC 2.3.1.19). Catalysed by phosphate butyryltransferase: ptb (ING2E5B_1867).
- Butanoic acid <=> Butanoylphosphate. ATP + Butanoic acid <=> ADP + Butanoylphosphate (R01688, EC 2.7.2.7). Catalysed by butyrate kinase: buk1 (ING2E5B_1866).
- Glutaconyl-1-CoA => Crotonoyl-CoA. Glutaconyl-1-CoA <=> Crotonoyl-CoA + CO2 (R03028, EC 1.3.8.6, 7.2.4.5). Catalysed by carboxybiotin decarboxylase: ING2E5B_1569, gcdB (ING2E5B_1570), ING2E5B_1666; glutaconyl-CoA/methylmalonyl-CoA decarboxylase subunit gamma: ING2E5B_1568.
